AMP biosynthesis via de novo pathway in Novosphingobium sediminis

Class: Purine metabolism. Proteins placed by automatic annotation (unreviewed entries).

Sub-pathway: AMP from IMP
Step 1 of 2: adenylosuccinate synthase (EC 6.3.4.4). Genes: purA (NSE01_28050, A0A512AMN7)
  IMP + L-aspartate + GTP = N(6)-(1,2-dicarboxyethyl)-AMP + GDP + phosphate + 2 H(+) [RHEA:15753]
Step 2 of 2: adenylosuccinate lyase (EC 4.3.2.2). Genes: NSE01_18540 (A0A512AJZ0)
  N(6)-(1,2-dicarboxyethyl)-AMP = fumarate + AMP [RHEA:16853]
  (2S)-2-[5-amino-1-(5-phospho-beta-D-ribosyl)imidazole-4-carboxamido]succinate = 5-amino-1-(5-phospho-beta-D-ribosyl)imidazole-4-carboxamide + fumarate [RHEA:23920]
